Organism: Mesonia algae. Proteins placed by automatic annotation (unreviewed entries).

Member: tRNA (guanine(46)-N(7))-methyltransferase (EC 2.1.1.33). Genes: trmB (LX95_00147, A0A2W7IDX3)
  guanosine(46) in tRNA + S-adenosyl-L-methionine = N(7)-methylguanosine(46) in tRNA + S-adenosyl-L-homocysteine [RHEA:42708]

Pathway: N(7)-methylguanine-tRNA biosynthesis (trna modification) in Mesonia algae.
